Reactions with no subsystem in Streptococcus oralis subsp tigurinus 2425
Subsystem of AGORA2 Streptococcus oralis subsp tigurinus 2425, a genome-scale metabolic model of Streptococcus oralis subsp tigurinus 2425, version 2.01. It holds 2 reactions and 5 genes.

reaction | equation | compartment | EC | gene rule | PMID
ATP synthase (four protons for one ATP) | ADP [cytosol] + 4 H+ [extracellular space] + phosphate [cytosol] → ATP [cytosol] + H2O [cytosol] + 3 H+ [cytosol] | several | 3.6.3.14 | L697_RS15470 and unknown genes and L697_RS15480 and L697_RS15475 and L697_RS15465 and L697_RS15460 | -
bio1 | 0.0030965 10-Formyltetrahydrofolate + 0.0030965 2-Demethylmenaquinone 8 + 0.0030965 5-Methyltetrahydrofolate + 0.0030965 acyl carrier protein + 0.025011 Peptidoglycan polymer (n subunits) + 0.0030965 Adenosylcobalamin + 0.42793 L-alanine + 0.0030965 S-Adenosyl-L-methionine + 0.2467 L-arginine + 0.20083 L-asparagine + 0.20083 L-aspartate + 40.1102 ATP + 0.0030965 calcium(2+) + 0.0030965 Chloride + 0.010648 cardiolipin (tetraoctadecanoyl, n-C18:0) + 0.010648 cardiolipin (14-methyl-hexadecanoyl, anteiso-C17) + 0.010648 cardiolipin (15-methyl-hexadecanoyl, iso-C17) + 0.0030965 CoA + 0.0030965 Co2+ + 0.084104 CTP + 0.0030965 Cu2+ + 0.076147 L-cysteine + 0.018906 dATP + 0.013138 dCTP + 0.013138 dGTP + DNA replication + 0.018906 dTTP + 0.0030965 FAD + 0.0030965 Fe2+ + 0.0030965 Fe3+ + 0.21909 L-glutamine + 0.21909 L-glutamate + 0.50987 Glycine + 0.001806 glycerol teichoic acid (n=45), linked, unsubstituted + 0.001806 glycerol teichoic acid (n=45), linked, D-ala substituted + 0.001806 glycerol teichoic acid (n=45), linked, glucose substituted + 0.0030965 Reduced glutathione + 0.13541 GTP + 35.5403 H2O + 0.079264 L-histidine + 0.2418 L-isoleucine + 0.0030965 potassium + 0.37539 L-leucine + 0.28544 L-lysine + 0.1278 L-methionine + 0.0030965 magnesium + 0.0030965 Mn2+ + 0.0030965 Menaquinone 8 + 0.0030965 NAD+ + 0.0030965 NADP+ + 0.010648 phosphatidylethanolamine (dioctadecanoyl, n-C18:0) + 0.010648 Phosphatidylethanolamine (14-methyl-hexadecanoyl, anteiso-C17) + 0.010648 Phosphatidylethanolamine (15-methyl-hexadecanoyl, iso-C17) + 0.010648 Phosphatidylglycerol (dioctadecanoyl, n-C18:0) + 0.010648 Phosphatidylglycerol (14-methyl-hexadecanoyl, anteiso-C17) + 0.010648 Phosphatidylglycerol (15-methyl-hexadecanoyl, iso-C17) + 0.15452 L-phenylalanine + 0.0030965 Protoheme + 0.18435 L-proline + Protein biosynthesis + 0.0030965 Putrescine + 0.0030965 Pyridoxal 5-phosphate + 0.0030965 Ubiquinone-8 + 0.0030965 Riboflavin + RNA transcription + 0.17946 L-serine + 0.0030965 Siroheme + 0.0030965 sulfate + 0.0030965 Spermidine + 0.001885 minor teichoic acid (acetylgalactosamine glucose phosphate, n=30) + 0.0030965 5,6,7,8-Tetrahydrofolate + 0.0030965 Thiamine diphosphate + 0.21107 L-threonine + 0.047202 L-tryptophan + 0.12068 L-tyrosine + 0.025011 Undecaprenyl diphosphate + 0.090832 UTP + 0.35223 L-valine + 0.0030965 Zinc → 0.025011 Peptidoglycan polymer (n-1 subunits) + 40 ADP + 0.0030965 apoprotein + Produced biomass + 0.0030965 Cobinamide + 0.0030965 5,6-Dimethylbenzimidazole + 40 H+ + 39.9969 phosphate + 0.48461 Diphosphate | cytosol | - | - | -